Organism: Cyphellophora attinorum. Proteins placed by automatic annotation (unreviewed entries).

Other members. Genes: AB675_6686 (A0A0N1P2Y1)

Pathway: glycerol degradation via glycerol kinase pathway (polyol metabolism) in Cyphellophora attinorum.
